Glycogen degradation in Yersinia ruckeri

Class: Glycan degradation. Proteins placed by automatic annotation (unreviewed entries).

Other members. Genes: glgX (NCTC10476_01927, A0A380QQG5)
